Organism: Chitinophaga niastensis. Proteins placed by automatic annotation (unreviewed entries).

Member: UDP-glucose 4-epimerase (EC 5.1.3.2). Genes: CLV51_1011161 (A0A2P8HUI9)
  UDP-alpha-D-glucose = UDP-alpha-D-galactose [RHEA:22168]

Pathway: galactose metabolism (carbohydrate metabolism) in Chitinophaga niastensis.
